# Protein translocation > peroxisome > importomer translocation system > receptor export system

Organism: Quercus lobata
Source: MapMan bin assignment (PLAZA 5.0)

Protein translocation > peroxisome > importomer translocation system > receptor export system > Pex1-Pex6 subcomplex (3):
- LOC115971544 (peroxisome biogenesis protein 6-like)
- LOC115971621 (peroxisome biogenesis protein 6-like)
- QL11p017850

Protein translocation > peroxisome > importomer translocation system > receptor export system > PEX1-PEX6 membrane anchor component PEX26 (1):
APEM9

Identifier: 23.4.1.5
Parent bin: Protein translocation > peroxisome > importomer translocation system
Child terms with annotated genes: Protein translocation > peroxisome > importomer translocation system > receptor export system > Pex1-Pex6 subcomplex (3); Protein translocation > peroxisome > importomer translocation system > receptor export system > PEX1-PEX6 membrane anchor component PEX26 (1)
